Vitamin E transport

Organism: Rattus norvegicus
Source: Reactome R-RNO-8877627; GO: vitamin E metabolic process (GO:0042360)

Inferred computationally, by protein orthology, from the curated human pathway; names of forms and residue numbers follow that pathway's proteins.

PMID: 25262571, 26981194

Parent pathway: Metabolism of fat-soluble vitamins

Steps:

(1) TTPA transports alpha-TOH from lysosomal membrane to plasma membrane
Equation: alpha-TOH [lysosomal membrane] → alpha-TOH [plasma membrane]
Catalyst: TTPA [cytosol], lipid transfer activity
Where:
  alpha-TOH = (R,R,R)-alpha-tocopherol
PMID: 25262571, 26981194, 7937827, 16024914, 7887897, 7832785

Participating genes (1): Ttpa